Pathway: Pyrimidine metabolism - Liquorilactobacillus mali
KEGG pathway lmal00240
Organism: Liquorilactobacillus mali (Prokaryotes > Bacteria > Bacilli > Liquorilactobacillus)
Derived from the reference map by orthology, which does not show that the pathway is active here.
Only part of this genome's gene assignments is listed here.
Class: Metabolism > Nucleotide metabolism

[Pyrimidine deoxyribonucleotide biosynthesis, UDP => dTTP (module M00938, complete in this genome)]
Step 1: UDP => dUDP. dUDP + Thioredoxin disulfide + H2O <=> Thioredoxin + UDP (R02018, EC 1.17.4.1). Catalysed by ribonucleoside-diphosphate reductase alpha chain: nrdE (LM596_03005); ribonucleoside-diphosphate reductase beta chain: nrdF (LM596_03000).
Step 2: dUDP <=> dUTP. ATP + dUDP <=> ADP + dUTP (R02331, EC 2.7.4.6). Catalysed by nucleoside-diphosphate kinase: LM596_05650.
Step 3: dUTP => dUMP. dUTP + H2O <=> dUMP + Diphosphate (R02100, EC 3.6.1.23). Catalysed by dUTP diphosphatase: LM596_02915.
Step 4: dUMP => dTMP. dUMP + 5,10-Methylenetetrahydrofolate <=> Dihydrofolate + dTMP (R02101, EC 2.1.1.45). Catalysed by thymidylate synthase: LM596_06270.
Step 5: dTMP => dTDP. ATP + dTMP <=> ADP + dTDP (R02094, EC 2.7.4.9). Catalysed by dTMP kinase: LM596_03055.
Step 6: dTDP <=> dTTP. ATP + dTDP <=> ADP + dTTP (R02093, EC 2.7.4.6). Catalysed by nucleoside-diphosphate kinase: LM596_05650.

[Pyrimidine ribonucleotide biosynthesis, UMP => UDP/UTP,CDP/CTP (module M00052, complete in this genome)]
Step 1: UMP <=> UDP. ATP + UMP <=> ADP + UDP (R00158, EC 2.7.4.22). Catalysed by uridylate kinase: LM596_06680.
Step 2: UDP <=> UTP. ATP + UDP <=> ADP + UTP (R00156, EC 2.7.4.6). Catalysed by nucleoside-diphosphate kinase: LM596_05650.
Step 3: UTP => CTP. ATP + UTP + Ammonia <=> ADP + Orthophosphate + CTP (R00571, EC 6.3.4.2). Catalysed by CTP synthase: LM596_02640. Alternatively: ATP + UTP + L-Glutamine + H2O <=> ADP + Orthophosphate + CTP + L-Glutamate (R00573, EC 6.3.4.2). Catalysed by CTP synthase: LM596_02640.
Step 4: CTP <=> CDP. ATP + CDP <=> ADP + CTP (R00570, EC 2.7.4.6). Catalysed by nucleoside-diphosphate kinase: LM596_05650.

[Deoxyribonucleotide biosynthesis, ADP/GDP/CDP/UDP => dATP/dGTP/dCTP/dUTP (module M00053, complete in this genome)]
Step 1: ADP => dADP. dADP + Thioredoxin disulfide + H2O <=> Thioredoxin + ADP (R02017, EC 1.17.4.1). Catalysed by ribonucleoside-diphosphate reductase alpha chain: nrdE; ribonucleoside-diphosphate reductase beta chain: nrdF.
Step 2: dADP => dATP. ATP + dADP <=> ADP + dATP (R01137, EC 2.7.4.6). Catalysed by nucleoside-diphosphate kinase: LM596_05650.
Step 3: New starting compound: GDP => dGDP. dGDP + Thioredoxin disulfide + H2O <=> GDP + Thioredoxin (R02019, EC 1.17.4.1). Catalysed by ribonucleoside-diphosphate reductase alpha chain: nrdE; ribonucleoside-diphosphate reductase beta chain: nrdF.
Step 4: dGDP => dGTP. ATP + dGDP <=> ADP + dGTP (R01857, EC 2.7.4.6). Catalysed by nucleoside-diphosphate kinase: LM596_05650.
Step 5: New starting compound: CDP => dCDP. dCDP + Thioredoxin disulfide + H2O <=> Thioredoxin + CDP (R02024, EC 1.17.4.1). Catalysed by ribonucleoside-diphosphate reductase alpha chain: nrdE; ribonucleoside-diphosphate reductase beta chain: nrdF.
Step 6: dCDP <=> dCTP. ATP + dCDP <=> ADP + dCTP (R02326, EC 2.7.4.6). Catalysed by nucleoside-diphosphate kinase: LM596_05650.
Step 7: New starting compound: UDP => dUDP. Reaction R02018 (nrdE, nrdF), as in step 1 of module M00938.
Step 8: dUDP <=> dUTP. Reaction R02331 (LM596_05650), as in step 2 of module M00938.

[De novo pyrimidine biosynthesis, glutamine (+ PRPP) => UMP (module M00051, partly present)]
Step 1: L-Glutamine => Carbamoyl phosphate. 2 ATP + L-Glutamine + HCO3- + H2O <=> 2 ADP + Orthophosphate + L-Glutamate + Carbamoyl phosphate (R00575, EC 6.3.5.5). Catalysed by carbamoyl-phosphate synthase large subunit: carB (LM596_04200); carbamoyl-phosphate synthase small subunit: LM596_04195.
Step 2: Carbamoyl phosphate => N-Carbamoyl-L-aspartate. Carbamoyl phosphate + L-Aspartate <=> Orthophosphate + N-Carbamoyl-L-aspartate (R01397, EC 2.1.3.2). Catalysed by aspartate carbamoyltransferase catalytic subunit: LM596_04185.
Step 3: N-Carbamoyl-L-aspartate <=> (S)-Dihydroorotate. (S)-Dihydroorotate + H2O <=> N-Carbamoyl-L-aspartate (R01993, EC 3.5.2.3). Catalysed by dihydroorotase: LM596_04190.
Step 4: (S)-Dihydroorotate <=> Orotate. (S)-Dihydroorotate + NAD+ <=> Orotate + H+ + NADH (R01869, EC 1.3.1.14). Catalysed by dihydroorotate dehydrogenase (NAD+) catalytic subunit: LM596_04205.
Step 5: Orotate + 5-Phospho-alpha-D-ribose 1-diphosphate <=> Orotidine 5'-phosphate. Orotidine 5'-phosphate + Diphosphate <=> Orotate + 5-Phospho-alpha-D-ribose 1-diphosphate (R01870, EC 2.4.2.10). Catalysed by orotate phosphoribosyltransferase: LM596_04215.
Step 6: Orotidine 5'-phosphate => UMP. Orotidine 5'-phosphate <=> UMP + CO2 (R00965, EC 4.1.1.23). Catalysed by orotidine-5'-phosphate decarboxylase: pyrF (LM596_04210).

[Further reactions]
3-Ureidopropionate => beta-Alanine. 3-Ureidopropionate + H2O <=> beta-Alanine + CO2 + Ammonia (R00905, EC 3.5.1.6). Catalysed by beta-ureidopropionase / N-carbamoyl-L-amino-acid hydrolase: LM596_10445.
(R)-3-Ureidoisobutyrate => (R)-3-Amino-2-methylpropanoate. (R)-3-Ureidoisobutyrate + H2O <=> (R)-3-Amino-2-methylpropanoate + CO2 + Ammonia (R04666, EC 3.5.1.6). Catalysed by beta-ureidopropionase / N-carbamoyl-L-amino-acid hydrolase: LM596_10445.
Uracil => UMP. UMP + Diphosphate <=> Uracil + 5-Phospho-alpha-D-ribose 1-diphosphate (R00966, EC 2.4.2.9). Catalysed by uracil phosphoribosyltransferase: LM596_06985; pyrimidine operon attenuation protein / uracil phosphoribosyltransferase: pyrR (LM596_04175).
Uridine => UMP. ATP + Uridine <=> ADP + UMP (R00964, EC 2.7.1.48). Catalysed by uridine kinase: LM596_05130.
Uridine => UMP. UTP + Uridine <=> UDP + UMP (R00967). Catalysed by uridine kinase: LM596_05130.
Uridine => UMP. GTP + Uridine <=> GDP + UMP (R00968, EC 2.7.1.48). Catalysed by uridine kinase: LM596_05130.
Uridine => UMP. ITP + Uridine <=> IDP + UMP (R00970). Catalysed by uridine kinase: LM596_05130.
Uridine => Uracil. Uridine + H2O <=> Uracil + D-Ribose (R01080, EC 3.2.2.3, 3.2.2.8). Catalysed by pyrimidine-specific ribonucleoside hydrolase: rihA (LM596_11305).
Uridine => UMP. dGTP + Uridine <=> dGDP + UMP (R01880). Catalysed by uridine kinase: LM596_05130.
Uridine => UMP. dTTP + Uridine <=> dTDP + UMP (R02097). Catalysed by uridine kinase: LM596_05130.
Uridine => UMP. dCTP + Uridine <=> dCDP + UMP (R02327). Catalysed by uridine kinase: LM596_05130.
Uridine => UMP. dUTP + Uridine <=> dUDP + UMP (R02332). Catalysed by uridine kinase: LM596_05130.
dUMP => dUDP. ATP + dUMP <=> ADP + dUDP (R02098, EC 2.7.4.9). Catalysed by dTMP kinase: LM596_03055.
Deoxyuridine => dUMP. ATP + Deoxyuridine <=> ADP + dUMP (R02099, EC 2.7.1.21). Catalysed by thymidine kinase: LM596_07005.
Thymidine => dTMP. ATP + Thymidine <=> ADP + dTMP (R01567, EC 2.7.1.21). Catalysed by thymidine kinase: LM596_07005.
UTP => dUTP. dUTP + Thioredoxin disulfide + H2O <=> UTP + Thioredoxin (R02023, EC 1.17.4.2). Catalysed by ribonucleoside-triphosphate reductase (thioredoxin): nrdJ (LM596_10920).
UTP => dUTP. UTP + Formate <=> dUTP + CO2 + H2O (R11635, EC 1.1.98.6). Catalysed by ribonucleoside-triphosphate reductase (formate): nrdD (LM596_03490).
Cytosine => Uracil. Cytosine + H2O <=> Uracil + Ammonia (R00974, EC 3.5.4.1). Catalysed by cytosine/creatinine deaminase: codA (LM596_04755).
Cytidine => CMP. ATP + Cytidine <=> ADP + CMP (R00513, EC 2.7.1.48). Catalysed by uridine kinase: LM596_05130.
Cytidine => CMP. UTP + Cytidine <=> UDP + CMP (R00516). Catalysed by uridine kinase: LM596_05130.
CMP <=> CDP. ATP + CMP <=> ADP + CDP (R00512, EC 2.7.4.25). Catalysed by CMP/dCMP kinase: LM596_06315.
dCMP => dUMP. dCMP + H2O <=> dUMP + Ammonia (R01663, EC 3.5.4.12). Catalysed by dCMP deaminase: LM596_07200.
dCMP <=> dCDP. ATP + dCMP <=> ADP + dCDP (R01665, EC 2.7.4.25). Catalysed by CMP/dCMP kinase: LM596_06315.
2'-Deoxy-5-hydroxymethylcytidine-5'-diphosphate => 2'-Deoxy-5-hydroxymethylcytidine-5'-triphosphate. 2'-Deoxy-5-hydroxymethylcytidine-5'-diphosphate + ATP <=> 2'-Deoxy-5-hydroxymethylcytidine-5'-triphosphate + ADP (R00139, EC 2.7.4.6). Catalysed by nucleoside-diphosphate kinase: LM596_05650.
Cytidine => CMP. GTP + Cytidine <=> GDP + CMP (R00517, EC 2.7.1.48). Catalysed by uridine kinase: LM596_05130.
Cytidine => CMP. dATP + Cytidine <=> dADP + CMP (R01548). Catalysed by uridine kinase: LM596_05130.
Cytidine => CMP. dGTP + Cytidine <=> dGDP + CMP (R02091). Catalysed by uridine kinase: LM596_05130.
Cytidine => Cytosine. Cytidine + H2O <=> Cytosine + D-Ribose (R02137, EC 3.2.2.8). Catalysed by pyrimidine-specific ribonucleoside hydrolase: rihA.
Cytidine => CMP. dCTP + Cytidine <=> dCDP + CMP (R02371). Catalysed by uridine kinase: LM596_05130.
Cytidine => CMP. dUTP + Cytidine <=> dUDP + CMP (R02372). Catalysed by uridine kinase: LM596_05130.
CTP => dCTP. dCTP + Thioredoxin disulfide + H2O <=> CTP + Thioredoxin (R02022, EC 1.17.4.2). Catalysed by ribonucleoside-triphosphate reductase (thioredoxin): nrdJ.
CTP => dCTP. CTP + Formate <=> dCTP + CO2 + H2O (R11636, EC 1.1.98.6). Catalysed by ribonucleoside-triphosphate reductase (formate): nrdD.
5-Methylcytosine => Thymine. 5-Methylcytosine + H2O <=> Thymine + Ammonia (R01411, EC 3.5.4.1). Catalysed by cytosine/creatinine deaminase: codA.
2',3'-Cyclic UMP => 3'-UMP. 2',3'-Cyclic UMP + H2O <=> 3'-UMP (R03538, EC 3.1.4.16). Catalysed by 2',3'-cyclic-nucleotide 2'-phosphodiesterase / 3'-nucleotidase: LM596_00110, LM596_09535; 2',3'-cyclic-nucleotide 2'-phosphodiesterase: LM596_03800.
3'-UMP => Uridine. 3'-UMP + H2O <=> Uridine + Orthophosphate (R01877, EC 3.1.3.6). Catalysed by 2',3'-cyclic-nucleotide 2'-phosphodiesterase / 3'-nucleotidase: LM596_00110, LM596_09535.
2',3'-Cyclic CMP => 3'-CMP. 2',3'-Cyclic CMP + H2O <=> 3'-CMP (R03929, EC 3.1.4.16). Catalysed by 2',3'-cyclic-nucleotide 2'-phosphodiesterase / 3'-nucleotidase: LM596_00110, LM596_09535; 2',3'-cyclic-nucleotide 2'-phosphodiesterase: LM596_03800.
3'-CMP => Cytidine. 3'-CMP + H2O <=> Cytidine + Orthophosphate (R02370, EC 3.1.3.6). Catalysed by 2',3'-cyclic-nucleotide 2'-phosphodiesterase / 3'-nucleotidase: LM596_00110, LM596_09535.

[Modules complete in this genome]
Pyrimidine ribonucleotide biosynthesis, UMP => UDP/UTP,CDP/CTP (M00052)
Deoxyribonucleotide biosynthesis, ADP/GDP/CDP/UDP => dATP/dGTP/dCTP/dUTP (M00053)
Pyrimidine deoxyribonucleotide biosynthesis, UDP => dTTP (M00938)
